Pathway: Lysine biosynthesis - Gluconobacter thailandicus
KEGG pathway gti00300
Organism: Gluconobacter thailandicus (Prokaryotes > Bacteria > Alphaproteobacteria > Gluconobacter)
The steps and any description are KEGG's general ones. This genome's genes are matched to them by orthology.
Class: Metabolism > Amino acid metabolism

Lysine biosynthesis, succinyl-DAP pathway, aspartate => lysine (module M00016, complete in this genome):
Step 1: L-Aspartate => 4-Phospho-L-aspartate. ATP + L-Aspartate <=> ADP + 4-Phospho-L-aspartate (R00480, EC 2.7.2.4). Catalysed by aspartate kinase: FXF46_15125.
Step 2: 4-Phospho-L-aspartate => L-Aspartate 4-semialdehyde. L-Aspartate 4-semialdehyde + Orthophosphate + NADP+ <=> 4-Phospho-L-aspartate + NADPH + H+ (R02291, EC 1.2.1.11). Catalysed by aspartate-semialdehyde dehydrogenase: FXF46_04795.
Step 3: L-Aspartate 4-semialdehyde => (2S,4S)-4-Hydroxy-2,3,4,5-tetrahydrodipicolinate. L-Aspartate 4-semialdehyde + Pyruvate <=> (2S,4S)-4-Hydroxy-2,3,4,5-tetrahydrodipicolinate + H2O (R10147, EC 4.3.3.7). Catalysed by 4-hydroxy-tetrahydrodipicolinate synthase: FXF46_02680, FXF46_02720, FXF46_15250, FXF46_15990.
Step 4: (2S,4S)-4-Hydroxy-2,3,4,5-tetrahydrodipicolinate => 2,3,4,5-Tetrahydrodipicolinate. 2,3,4,5-Tetrahydrodipicolinate + NAD+ + H2O <=> (2S,4S)-4-Hydroxy-2,3,4,5-tetrahydrodipicolinate + NADH + H+ (R04198, EC 1.17.1.8). Catalysed by 4-hydroxy-tetrahydrodipicolinate reductase: FXF46_04700. Alternatively: 2,3,4,5-Tetrahydrodipicolinate + NADP+ + H2O <=> (2S,4S)-4-Hydroxy-2,3,4,5-tetrahydrodipicolinate + NADPH + H+ (R04199, EC 1.17.1.8). Catalysed by 4-hydroxy-tetrahydrodipicolinate reductase: FXF46_04700.
Step 5: 2,3,4,5-Tetrahydrodipicolinate => N-Succinyl-2-L-amino-6-oxoheptanedioate. Succinyl-CoA + 2,3,4,5-Tetrahydrodipicolinate + H2O <=> CoA + N-Succinyl-2-L-amino-6-oxoheptanedioate (R04365, EC 2.3.1.117). Catalysed by 2,3,4,5-tetrahydropyridine-2,6-dicarboxylate N-succinyltransferase: dapD (FXF46_09330).
Step 6: N-Succinyl-2-L-amino-6-oxoheptanedioate <=> N-Succinyl-LL-2,6-diaminoheptanedioate. N-Succinyl-LL-2,6-diaminoheptanedioate + 2-Oxoglutarate <=> N-Succinyl-2-L-amino-6-oxoheptanedioate + L-Glutamate (R04475, EC 2.6.1.17). Catalysed by acetylornithine/N-succinyldiaminopimelate aminotransferase: FXF46_06530; N-succinyldiaminopimelate aminotransferase: FXF46_05970.
Step 7: N-Succinyl-LL-2,6-diaminoheptanedioate => LL-2,6-Diaminoheptanedioate. N-Succinyl-LL-2,6-diaminoheptanedioate + H2O <=> Succinate + LL-2,6-Diaminoheptanedioate (R02734, EC 3.5.1.18). Catalysed by succinyl-diaminopimelate desuccinylase: FXF46_02655, dapE (FXF46_09335).
Step 8: LL-2,6-Diaminoheptanedioate <=> meso-2,6-Diaminoheptanedioate (R02735, EC 5.1.1.7). Catalysed by diaminopimelate epimerase: FXF46_02860.
Step 9: meso-2,6-Diaminoheptanedioate => L-Lysine. meso-2,6-Diaminoheptanedioate <=> L-Lysine + CO2 (R00451, EC 4.1.1.20). Catalysed by diaminopimelate decarboxylase: lysA (FXF46_10265).

Further reactions:
meso-2,6-Diaminoheptanedioate => UDP-N-acetylmuramoyl-L-alanyl-gamma-D-glutamyl-meso-2,6-diaminopimelate. ATP + UDP-N-acetylmuramoyl-L-alanyl-D-glutamate + meso-2,6-Diaminoheptanedioate <=> ADP + Orthophosphate + UDP-N-acetylmuramoyl-L-alanyl-gamma-D-glutamyl-meso-2,6-diaminopimelate (R02788, EC 6.3.2.13). Catalysed by UDP-N-acetylmuramoyl-L-alanyl-D-glutamate--2,6-diaminopimelate ligase: FXF46_00165.
UDP-N-acetylmuramoyl-L-alanyl-gamma-D-glutamyl-meso-2,6-diaminopimelate => UDP-N-acetylmuramoyl-L-alanyl-D-glutamyl-6-carboxy-L-lysyl-D-alanyl-D-alanine. ATP + UDP-N-acetylmuramoyl-L-alanyl-gamma-D-glutamyl-meso-2,6-diaminopimelate + D-Alanyl-D-alanine <=> ADP + Orthophosphate + UDP-N-acetylmuramoyl-L-alanyl-D-glutamyl-6-carboxy-L-lysyl-D-alanyl-D-alanine (R04617, EC 6.3.2.10). Catalysed by UDP-N-acetylmuramoyl-tripeptide--D-alanyl-D-alanine ligase: FXF46_00170.
L-Homoserine <=> L-Aspartate 4-semialdehyde. L-Homoserine + NAD+ <=> L-Aspartate 4-semialdehyde + NADH + H+ (R01773, EC 1.1.1.3). Catalysed by homoserine dehydrogenase: FXF46_07980.
L-Homoserine <=> L-Aspartate 4-semialdehyde. L-Homoserine + NADP+ <=> L-Aspartate 4-semialdehyde + NADPH + H+ (R01775, EC 1.1.1.3). Catalysed by homoserine dehydrogenase: FXF46_07980.

Modules complete in this genome:
Lysine biosynthesis, succinyl-DAP pathway, aspartate => lysine (M00016)
